Snodgrassella alvi wkB2
=======================

Carbohydrate-active enzymes of this genome, by CAZy family (locus or protein name [GenBank protein]).
Taxonomy ID: 1196094
Lineage: cellular organisms; Bacteria; Pseudomonadati; Pseudomonadota; Betaproteobacteria; Neisseriales; Neisseriaceae; Snodgrassella; Snodgrassella alvi
Glycoside Hydrolases (GH) in 7 proteins; GlycosylTransferases (GT) in 17 proteins; Carbohydrate-Binding Modules (CBM) in 4 proteins

GH3
  LVJ87_00710 (NagZ) [UOO98796.1]
GH23
  LVJ87_07630 [UOO97929.1]
  LVJ87_09490 [UOO99790.1]
GH23+CBM50+CBM50
  LVJ87_10725 [UOO98471.1]
GH102
  LVJ87_04695 [UOO99504.1]
GH103
  LVJ87_00045 (MltB) [UOO98677.1]
GHnc
  LVJ87_04360 [UOO99746.1]
GT2
  LVJ87_05050 (fragment) [UOO99571.1]
  LVJ87_01950 [UOO99029.1]
  LVJ87_10585 [UOO98444.1]
  LVJ87_05090 [UOO99579.1]
  LVJ87_05045 (fragment) [UOO99570.1]
  LVJ87_04075 [UOO99392.1]
  LVJ87_04475 [UOO99466.1]
GT19
  LVJ87_02985 (LpxB) [UOO99207.1]
GT25
  LVJ87_05085 [UOO99578.1]
  LVJ87_05075 [UOO99576.1]
GT28
  LVJ87_07520 (MurG) [UOO97911.1]
GT30
  LVJ87_08160 (WaaA) [UOO98024.1]
GT32
  LVJ87_04485 [UOO99468.1]
GT51
  LVJ87_00210 (MtgA) [UOO98709.1]
GT104
  LVJ87_05325 (EarP) [UOO99622.1]
GT119
  LVJ87_07515 (FtsW) [UOO97910.1]
  LVJ87_10365 (RodA) [UOO98410.1]
CBM50
  LVJ87_03380 [UOO99270.1]
  LVJ87_01145 [UOO98876.1]
  LVJ87_03430 [UOO99280.1]